Organism: Flocculibacter collagenilyticus SM1988, genome GCF_016469335.1 (Gammaproteobacteria); 7 of 8 orthologous groups of one pathway present.

- Zwf, Glucose-6-phosphate dehydrogenase (COG0364; EC 1.1.1.49): HUU81_RS07915 (WP_199611679.1, 489 aa)
  D-glucose 6-phosphate + NADP(+) = 6-phospho-D-glucono-1,5-lactone + NADPH + H(+)
- Pgl, 6-phosphogluconolactonase (COG0363; EC 3.1.1.31): HUU81_RS07920 (WP_199611680.1, 235 aa)
  6-phospho-D-glucono-1,5-lactone + H2O = 6-phospho-D-gluconate + H(+)
- Gnd, 6-phosphogluconate dehydrogenase (COG0362; EC 1.1.1.44): HUU81_RS07735 (WP_199611646.1, 517 aa)
  6-phospho-D-gluconate + NADP(+) = D-ribulose 5-phosphate + CO2 + NADPH
- Rpe, Ribulose-5-phosphate 3-epimerase (COG0036; EC 5.1.3.1): HUU81_RS01615 (WP_199610545.1, 225 aa)
  D-ribulose 5-phosphate = D-xylulose 5-phosphate
- RpiA, Ribose 5-phosphate isomerase A (COG0120; EC 5.3.1.6): HUU81_RS11715 (WP_199609127.1, 218 aa)
  aldehydo-D-ribose 5-phosphate = D-ribulose 5-phosphate
- TktA, Transketolase (COG0021; EC 2.2.1.1): HUU81_RS06420 (WP_199611419.1, 663 aa)
  D-sedoheptulose 7-phosphate + D-glyceraldehyde 3-phosphate = aldehydo-D-ribose 5-phosphate + D-xylulose 5-phosphate
- TalB, Transaldolase (COG0176; EC 2.2.1.2): HUU81_RS03260 (WP_199610844.1, 317 aa)
  D-sedoheptulose 7-phosphate + D-glyceraldehyde 3-phosphate = D-erythrose 4-phosphate + beta-D-fructose 6-phosphate
Not found in this genome: RpiB (COG0698)

Pathway or system: Pentose phosphate pathway.
